Organism: Oryza alta
Source: MapMan bin assignment (PLAZA 5.0)

Genes assigned to this bin (2):
- GWHGAZTO064606
- GWHGAZTO012567

MapMan bin: Redox homeostasis > glutathione-based redox regulation > glutathione S-transferase activities > class theta glutathione S-transferase
Identifier: 10.3.3.2
Parent bin: Redox homeostasis > glutathione-based redox regulation > glutathione S-transferase activities
